Organism: Thomasclavelia ramosa FDAARGOS 1105, genome GCF_016728785.1 (Erysipelotrichia); 1 of 9 orthologous groups of one pathway present.

- UbiG, 2-polyprenyl-6-hydroxyphenol methylase (COG2227; EC 2.1.1.222): I6I62_RS05855 (WP_003538217.1, 244 aa), I6I62_RS14245 (WP_003535680.1, 276 aa)
  a 3-(all-trans-polyprenyl)benzene-1,2-diol + S-adenosyl-L-methionine = a 2-methoxy-6-(all-trans-polyprenyl)phenol + S-adenosyl-L-homocysteine + H(+)
Not found in this genome: UbiC (COG3161), UbiA (COG0382), UbiD (COG0043), UbiX (COG0163), UbiH (COG0654), AarF (COG0661), COQ7 (COG2941), COQ4 (COG5031)

Pathway or system: Ubiquinone biosynthesis.
